One subsystem of EMBL GEMs Salibacterium halotolerans S7, a genome-scale metabolic model of Salibacterium halotolerans S7: 3 reactions and 2 genes.
The model file names no subsystems; reactions are grouped by the subsystem or pathway that their identifiers have in BiGG, VMH, KEGG or MetaCyc, so a group may be only a fragment of its pathway.

1. Pyruvate carboxylase, EC 6.4.1.1
   ATP + Bicarbonate + Pyruvate → ADP + H+ + Oxaloacetate + Phosphate  (cytosol)
   Genes: WP_093334911.1

2. Pyruvate dehydrogenase (dihydrolipoamide dehydrogenase) reversible, EC 1.8.1.4
   Nicotinamide adenine dinucleotide + Dihydrolipoamide → H+ + Nicotinamide adenine dinucleotide - reduced + Lipoamide  (cytosol)
   Genes: WP_093334891.1

3. Oxoglutarate dehydrogenase (lipoamide), EC 1.2.4.2
   2-Oxoglutarate + H+ + Lipoamide ⇌ CO2 + S Succinyldihydrolipoamide  (cytosol)

Subsystem: TCA cycle